Cellular respiration > oxidative phosphorylation > NADH dehydrogenase complex > assembly > assembly factor (CIAF1)
Daucus carota, MapMan bin assignment (PLAZA 5.0)

Identifier: 2.4.1.5.1
Parent bin: Cellular respiration > oxidative phosphorylation > NADH dehydrogenase complex > assembly

Genes assigned to this bin (1):
- DCAR_007723
